Coenzyme metabolism > tetrapyrrol biosynthesis > uroporphyrinogen III formation > porphobilinogen synthase
Elaeis guineensis, MapMan bin assignment (PLAZA 5.0)

Identifier: 7.12.2.1
Parent bin: Coenzyme metabolism > tetrapyrrol biosynthesis > uroporphyrinogen III formation

Genes assigned to this bin (1):
- p5.00_sc00010_p0051
